Zkscan5
Organism: Mus musculus (translated from human by orthology)
Evidence: text mining, prediction, high-throughput screens or automatic expansion of pathway diagrams; not curated as such by hand
Identifier: Q9Z1D8
Protein name: Zinc finger protein with KRAB and SCAN domains 5

Text-mined or predicted regulation:
1. Transcription factors without a cited paper, each regulates transcription of Zkscan5: Ctcf [ARACNe-GTEx, PAZAR, DoRothEA confidence D]; E2f1, Myc [RegNetwork, TRED, DoRothEA confidence D]; Egr1, Ets1 [PAZAR, DoRothEA confidence D]; Fos [HOCOMOCO, PAZAR, DoRothEA confidence C]; Sp2 [ENCODE-proximal, ReMap, DoRothEA confidence D]; Tcf4 [ENCODE-proximal]; Zbtb33 [ReMap, DoRothEA confidence D]